Regulon: Brast05G078900 targets
Species: Brachypodium stacei
Database: PlantRegMap
Method: promoter scan with the factor's binding motif, no further support

Genes with the motif in their promoter (298):
Brast01G009600, Brast01G012600, Brast01G012800, Brast01G012900, Brast01G025200, Brast01G028400, Brast01G028600, Brast01G045400, Brast01G047500, Brast01G047600, Brast01G053300, Brast01G054100, Brast01G054500, Brast01G089400, Brast01G095700, Brast01G105200, Brast01G114900, Brast01G120600, Brast01G132900, Brast01G145200, Brast01G145300, Brast01G183100, Brast01G195300, Brast01G236600, Brast01G239100,
Brast01G255100, Brast01G265700, Brast01G266500, Brast01G266600, Brast01G271100, Brast01G277500, Brast01G290200, Brast01G290300, Brast01G294600, Brast01G295700, Brast01G302600, Brast01G303700, Brast01G314700, Brast01G318700, Brast01G319100, Brast01G325500, Brast01G342600, Brast01G357400, Brast01G372900, Brast01G374300, Brast01G374800, Brast01G377000, Brast01G384500, Brast01G385900, Brast01G391300,
Brast01G395200, Brast01G405600, Brast02G012600, Brast02G028300, Brast02G037200, Brast02G040200, Brast02G044100, Brast02G047500, Brast02G054000, Brast02G058400, Brast02G060700, Brast02G062900, Brast02G068900, Brast02G085100, Brast02G098300, Brast02G126200, Brast02G148200, Brast02G162400, Brast02G176300, Brast02G179000, Brast02G194600, Brast02G199000, Brast02G200800, Brast02G204000, Brast02G213400,
Brast02G220000, Brast02G231400, Brast02G257300, Brast02G266500, Brast02G290800, Brast02G293900, Brast02G296700, Brast02G298200, Brast02G307600, Brast02G315000, Brast02G316900, Brast02G324600, Brast02G351700, Brast02G365500, Brast02G371500, Brast02G381800, Brast03G016500, Brast03G016800, Brast03G022700, Brast03G026800, Brast03G033000, Brast03G035500, Brast03G051100, Brast03G052100, Brast03G054000,
Brast03G063100, Brast03G067500, Brast03G072100, Brast03G076000, Brast03G089000, Brast03G090300, Brast03G096800, Brast03G117300, Brast03G128900, Brast03G132800, Brast03G151600, Brast03G159200, Brast03G161000, Brast03G196400, Brast03G196600, Brast03G197500, Brast03G198700, Brast03G202100, Brast03G209000, Brast03G211500, Brast03G223300, Brast03G235900, Brast03G253700, Brast03G268700, Brast03G279200,
Brast03G294000, Brast03G295000, Brast03G304500, Brast04G002200, Brast04G007200, Brast04G007300, Brast04G023500, Brast04G034900, Brast04G040500, Brast04G056500, Brast04G071100, Brast04G074400, Brast04G076800, Brast04G082500, Brast04G088600, Brast04G089400, Brast04G144000, Brast04G144100, Brast04G145200, Brast04G145300, Brast04G208100, Brast04G210800, Brast04G225800, Brast04G234500, Brast04G241800,
Brast04G256300, Brast04G258700, Brast04G269000, Brast04G269600, Brast04G275100, Brast04G279100, Brast04G297300, Brast04G312100, Brast04G315700, Brast04G326400, Brast04G332700, Brast04G343600, Brast05G003700, Brast05G038800, Brast05G048100, Brast05G054900, Brast05G055400, Brast05G057700, Brast05G076900, Brast05G086600, Brast05G103100, Brast05G104900, Brast05G106400, Brast05G116800, Brast05G131400,
Brast05G131700, Brast05G170600, Brast05G176800, Brast05G201500, Brast05G218900, Brast05G223100, Brast05G239000, Brast05G251800, Brast05G258100, Brast05G261600, Brast05G277100, Brast05G280100, Brast05G283200, Brast06G007200, Brast06G010000, Brast06G013700, Brast06G022500, Brast06G028600, Brast06G035800, Brast06G059200, Brast06G088600, Brast06G102700, Brast06G117300, Brast06G119600, Brast06G152700,
Brast06G169900, Brast06G172000, Brast06G184100, Brast06G197700, Brast07G005300, Brast07G008700, Brast07G010200, Brast07G011200, Brast07G018600, Brast07G020400, Brast07G022900, Brast07G034300, Brast07G034400, Brast07G040600, Brast07G042000, Brast07G042800, Brast07G072300, Brast07G077700, Brast07G088800, Brast07G101200, Brast07G128300, Brast07G129300, Brast07G156000, Brast07G182100, Brast07G199400,
Brast07G215000, Brast07G246200, Brast08G018500, Brast08G023000, Brast08G041200, Brast08G059200, Brast08G066200, Brast08G079500, Brast08G080000, Brast08G083500, Brast08G110400, Brast08G113500, Brast08G122200, Brast08G144200, Brast08G144400, Brast08G171900, Brast08G182600, Brast08G198100, Brast08G204900, Brast08G207000, Brast08G219100, Brast08G220900, Brast08G227000, Brast08G227600, Brast08G237000,
Brast08G237100, Brast08G238900, Brast08G249800, Brast09G017700, Brast09G019500, Brast09G043700, Brast09G055600, Brast09G100100, Brast09G119200, Brast09G130600, Brast09G159400, Brast09G162900, Brast09G168400, Brast09G173100, Brast09G223400, Brast09G255200, Brast09G271100, Brast10G002100, Brast10G005500, Brast10G006200, Brast10G007600, Brast10G008900, Brast10G013100, Brast10G022000, Brast10G023200,
Brast10G023700, Brast10G030000, Brast10G035800, Brast10G041000, Brast10G068400, Brast10G101500, Brast10G112700, Brast10G116500, Brast10G126100, Brast10G127500, Brast10G129800, Brast10G141800, Brast10G143500, Brast10G147800, Brast10G150000, Brast10G152000, Brast10G157900, Brast10G159200, Brast10G163500, Brast10G167600, Brast10G174700, Brast10G178900, Brast10G190200
